# RNA polymerase - Kushneria konosiri
KEGG pathway kus03020
Organism: Kushneria konosiri (Prokaryotes > Bacteria > other Gammaproteobacteria > Kushneria)
Projected from a reference pathway through KEGG orthologs, so not all of it need apply to this organism.
Class: Genetic Information Processing > Transcription

## Genes
B9G99_03635: DNA-directed RNA polymerase subunit beta [K03043; EC 2.7.7.6]
B9G99_03630: DNA-directed RNA polymerase subunit beta' [K03046; EC 2.7.7.6]
B9G99_03480: DNA-directed RNA polymerase subunit alpha [K03040; EC 2.7.7.6]
B9G99_05875: DNA-directed RNA polymerase subunit omega [K03060; EC 2.7.7.6]
